D-ribose degradation in Fontibacillus phaseoli

Class: Carbohydrate metabolism. Proteins placed by automatic annotation (unreviewed entries).

Sub-pathway: D-ribose 5-phosphate from beta-D-ribopyranose
Step 2 of 2: ribokinase (EC 2.7.1.15). Genes: rbsK (DFP94_102292, A0A369BIX0)
  D-ribose + ATP = D-ribose 5-phosphate + ADP + H(+) [RHEA:13697]
